Type IVB secretion/DNA transfer system in Candidatus Nitrosoglobus terrae TAO100

Genome GCF_002356115.1 (Gammaproteobacteria); 1 of 7 orthologous groups present.

- DotG, Type IVB secretion/DNA transfer system protein DotG/IcmE, contains pentapeptide repeats (COG1357): TAO_RS00700 (WP_096526168.1, 155 aa)
Not found in this genome: DotC (COG6034), DotD (COG6035), DotE (COG6036), DotF (COG6037), DotH (COG6038), DotN (COG6039)
